Organism: Oceanisphaera profunda. Proteins placed by automatic annotation (unreviewed entries).

Sub-pathway: glycine from L-threonine
Step 1 of 2: L-threonine 3-dehydrogenase (EC 1.1.1.103). Genes: tdh (CBP31_06615, A0A1Y0D484)
  L-threonine + NAD(+) = (2S)-2-amino-3-oxobutanoate + NADH + H(+) [RHEA:13161]
Step 2 of 2: glycine C-acetyltransferase (EC 2.3.1.29). Genes: kbl (CBP31_06620, A0A1Y0D481)
  glycine + acetyl-CoA = (2S)-2-amino-3-oxobutanoate + CoA [RHEA:20736]

Pathway: L-threonine degradation via oxydo-reductase pathway (amino-acid degradation) in Oceanisphaera profunda.
